Organism: Actinopolyspora saharensis. Proteins placed by automatic annotation (unreviewed entries).

Sub-pathway: D-ribose 5-phosphate from beta-D-ribopyranose
Step 2 of 2: ribokinase (EC 2.7.1.15). Genes: rbsK (SAMN04489718_4209, A0A1H1H8D2)
  D-ribose + ATP = D-ribose 5-phosphate + ADP + H(+) [RHEA:13697]

Pathway: D-ribose degradation (carbohydrate metabolism) in Actinopolyspora saharensis.
